Manes.14G079000 targets
Manihot esculenta, PlantRegMap

Method: promoter motif matches that lie in conserved elements or pass the FunTFBS conservation filter

Targets with a functional binding site (FunTFBS) (36):
Manes.09G088200, Manes.06G057800, Manes.15G024200, Manes.02G206800, Manes.S063100, Manes.01G065400, Manes.05G093500, Manes.13G002700, Manes.15G072400, Manes.06G084200, Manes.18G021100, Manes.01G127000, Manes.08G041900, Manes.15G010500, Manes.10G069000, Manes.07G105900, Manes.09G087800, Manes.07G000200, Manes.08G109300, Manes.15G026600, Manes.06G068300, Manes.13G006200, Manes.02G081200, Manes.12G137100, Manes.18G020000,
Manes.13G008800, Manes.13G085300, Manes.13G000200, Manes.12G084900, Manes.01G128400, Manes.11G030400, Manes.14G154300, Manes.15G088000, Manes.03G083700, Manes.08G120500, Manes.17G035800

Targets with a motif in a conserved element (178):
Manes.01G035100, Manes.01G054000, Manes.01G072400, Manes.01G093600, Manes.01G095500, Manes.01G127700, Manes.01G166400, Manes.01G166700, Manes.01G168300, Manes.01G172800, Manes.01G179400, Manes.01G225700, Manes.01G225800, Manes.01G229900, Manes.01G239000, Manes.01G243900, Manes.01G244300, Manes.01G244400, Manes.01G272600, Manes.01G272700, Manes.02G021800, Manes.02G054900, Manes.02G055300, Manes.02G121600, Manes.02G129800,
Manes.02G153200, Manes.02G161300, Manes.02G189900, Manes.02G204200, Manes.02G220000, Manes.02G221700, Manes.03G044400, Manes.03G071200, Manes.03G073400, Manes.03G097300, Manes.03G099300, Manes.03G202600, Manes.03G207700, Manes.04G019900, Manes.04G059300, Manes.04G087600, Manes.04G116400, Manes.04G127500, Manes.04G162100, Manes.05G015600, Manes.05G027400, Manes.05G043800, Manes.05G085600, Manes.05G089200, Manes.05G089600,
Manes.05G094900, Manes.05G101800, Manes.05G110300, Manes.05G131800, Manes.05G136700, Manes.05G150800, Manes.05G151200, Manes.05G203900, Manes.06G003100, Manes.06G008200, Manes.06G023200, Manes.06G072600, Manes.06G089500, Manes.06G089800, Manes.06G102000, Manes.06G116200, Manes.06G154700, Manes.07G043900, Manes.07G044400, Manes.07G047900, Manes.07G075900, Manes.07G076300, Manes.07G076800, Manes.07G088900, Manes.07G090300,
Manes.07G096300, Manes.07G098900, Manes.07G103900, Manes.07G104000, Manes.07G129600, Manes.07G132500, Manes.08G012900, Manes.08G031700, Manes.08G031800, Manes.08G064400, Manes.08G082200, Manes.08G112300, Manes.08G116400, Manes.08G149600, Manes.08G154000, Manes.09G005500, Manes.09G018500, Manes.09G019000, Manes.09G019200, Manes.09G026800, Manes.09G043500, Manes.09G074200, Manes.09G095200, Manes.09G100200, Manes.09G156100,
Manes.09G177400, Manes.10G013500, Manes.10G108100, Manes.10G120500, Manes.10G124800, Manes.10G138600, Manes.10G140700, Manes.10G146000, Manes.11G015500, Manes.11G026900, Manes.11G029700, Manes.11G042000, Manes.11G053600, Manes.11G068600, Manes.11G131300, Manes.11G137700, Manes.11G162800, Manes.12G040200, Manes.12G052800, Manes.12G055300, Manes.12G061300, Manes.12G065100, Manes.12G097700, Manes.12G107700, Manes.12G108100,
Manes.12G119600, Manes.12G144700, Manes.13G048200, Manes.13G058800, Manes.13G072200, Manes.13G091900, Manes.13G119100, Manes.13G122800, Manes.13G141600, Manes.13G141900, Manes.14G036800, Manes.14G047400, Manes.14G066700, Manes.14G107900, Manes.14G146900, Manes.14G153000, Manes.15G011400, Manes.15G014900, Manes.15G070600, Manes.15G114200, Manes.15G125500, Manes.15G129400, Manes.15G147600, Manes.15G148900, Manes.15G171200,
Manes.16G006700, Manes.16G041400, Manes.16G050200, Manes.16G071000, Manes.16G074600, Manes.16G093200, Manes.16G098200, Manes.16G108200, Manes.16G108600, Manes.16G120100, Manes.16G134600, Manes.17G012200, Manes.17G068500, Manes.17G095200, Manes.18G004700, Manes.18G016300, Manes.18G020600, Manes.18G049100, Manes.18G075500, Manes.18G088800, Manes.18G140500, Manes.S001700, Manes.S015500, Manes.S073100, Manes.S075600,
Manes.S090000, Manes.S093700, Manes.S096000
